A KEGG organism pathway
Organism: Fructilactobacillus carniphilus (Prokaryotes > Bacteria > Bacilli > Fructilactobacillus)
Genes are placed on KEGG's reference pathway by orthology. The organism may not use every step.
Only part of this genome's gene assignments is listed here.

[Reactions]
- 2-Phospho-D-glycerate <=> Phosphoenolpyruvate. 2-Phospho-D-glycerate <=> Phosphoenolpyruvate + H2O (R00658, EC 4.2.1.11). Catalysed by enolase 1/2/3: eno (M3M37_04130).
- Acetyl phosphate <=> Acetyl-CoA. Acetyl-CoA + Orthophosphate <=> CoA + Acetyl phosphate (R00230, EC 2.3.1.8). Catalysed by phosphate acetyltransferase: pta (M3M37_04105).
- Glycerone phosphate <=> D-Fructose 1,6-bisphosphate. D-Fructose 1,6-bisphosphate <=> Glycerone phosphate + D-Glyceraldehyde 3-phosphate (R01068, EC 4.1.2.13). Catalysed by fructose-bisphosphate aldolase, class II: M3M37_06035.
- D-arabino-Hex-3-ulose 6-phosphate <=> D-Fructose 6-phosphate (R05339, EC 5.3.1.27). Catalysed by 6-phospho-3-hexuloisomerase: M3M37_03820.
- 2-Phospho-D-glycerate <=> 3-Phospho-D-glycerate (R01518, EC 5.4.2.11). Catalysed by 2,3-bisphosphoglycerate-dependent phosphoglycerate mutase: M3M37_04505.

The pathway described above: Methane metabolism - Fructilactobacillus carniphilus
KEGG pathway fcp00680
Class: Metabolism > Energy metabolism
